ATP-dependent chromatin remodeling - Diaphorina citri (Asian citrus psyllid)
KEGG pathway dci03082
Organism: Diaphorina citri (Asian citrus psyllid) (Eukaryotes > Animals > Insects > other Insecta)
The steps and any description are KEGG's general ones. This genome's genes are matched to them by orthology.
Class: Genetic Information Processing > Chromosome

Genes
* 103505831: chromatin-remodeling complex ATPase chain Iswi-like [K11654; EC 5.6.2.-]
* 103507860: bromodomain adjacent to zinc finger domain protein 1A [K11655]
* 103513862: tubby-related protein 1-like [K11656]
* Chrac-14 (103519510): DNA polymerase epsilon subunit 3 [K02326; EC 2.7.7.7]
* 103515367: uncharacterized protein LOC103515367 [K10752]
* 103519893: chromatin complexes subunit BAP18 isoform X1 [K23406]
* Nurf-38 (103505878): inorganic pyrophosphatase [K11726; EC 3.6.1.1]
* 103509967: cat eye syndrome critical region protein 2-like [K25830]
* 103518827: histone deacetylase Rpd3 [K06067; EC 3.5.1.98]
* 103518829: histone deacetylase Rpd3 [K06067; EC 3.5.1.98]
* MBD-like (103506720): methyl-CpG-binding domain protein 2 [K11590]
* 108251824: metastasis-associated protein MTA3 [K11660]
* simj (103511368): transcriptional repressor p66-beta [K23194]
* 103523800: cyclin-dependent kinase 2-associated protein 1 [K26454]
* 103511385: ATP-dependent helicase brm [K11647; EC 5.6.2.-]
* brm (103514146): ATP-dependent helicase brm [K11647; EC 5.6.2.-]
* 103515062: ATP-dependent helicase brm isoform X1 [K11647; EC 5.6.2.-]
* 103513844: SWI/SNF-related matrix-associated actin-dependent regulator of chromatin subfamily B member 1-A-like isoform X1 [K11648]
* 103513867: SWI/SNF-related matrix-associated actin-dependent regulator of chromatin subfamily B member 1-A-like [K11648]
* 103509324: LOW QUALITY PROTEIN: SWI/SNF complex subunit SMARCC2-like [K11649]
* Bap60 (103515120): brahma-associated protein of 60 kDa [K11650]
* Bap111 (103513173): SWI/SNF-related matrix-associated actin-dependent regulator of chromatin subfamily E member 1 [K11651]
* 103506086: actin, muscle isoform X1 [K05692]
* Bap55 (103511245): LOW QUALITY PROTEIN: actin-like protein 6B [K11652]
* 103521011: actin-like protein 6B [K11652]
* BCL7-like (103513866): B-cell CLL/lymphoma 7 protein family member B [K25605]
* 103513814: zinc finger protein ubi-d4 B [K13196]
* 103510575: AT-rich interactive domain-containing protein 2-like [K11765]
* 103511965: protein polybromo-1-like [K11757]
* 103519985: protein polybromo-1-like [K11757]
* 103521144: chromatin-remodeling ATPase INO80 [K11665; EC 5.6.2.-]
* 103510037: INO80 complex subunit B [K11666]
* 103508251: INO80 complex subunit C-like [K11667]
* 103508260: INO80 complex subunit C-like [K11667]
* 103504951: uncharacterized protein LOC103504951 [K11671]
* Rcd5 (103508050): microspherule protein 1 isoform X1 [K11674]
* 103514719: ubiquitin carboxyl-terminal hydrolase isozyme L5 [K05610; EC 3.4.19.12]
* 103517570: ruvB-like helicase 1 isoform X1 [K04499; EC 5.6.2.4]
* 103514011: LOW QUALITY PROTEIN: ruvB-like 2 [K11338; EC 5.6.2.3]
* 103521112: ruvB-like helicase 2 [K11338; EC 5.6.2.3]
* 103512013: actin-related protein 5-like [K11672]
* 103522745: actin-related protein 5-like [K11672]
* 103522976: actin-related protein 5-like [K11672]
* Arp8 (103518782): actin-related protein 8 [K11673]
* 103514866: uncharacterized protein LOC103514866 [K09201]
* DMAP1 (103523143): LOW QUALITY PROTEIN: DNA methyltransferase 1-associated protein 1 [K11324]
* Gas41 (113470885): YEATS domain-containing protein 4 [K11341]
* YL-1 (103511142): vacuolar protein sorting-associated protein 72 homolog [K11664]
* 103507294: histone H2A-like [K11251]
* 103514550: histone H2A-like [K11251]
* 103515905: histone H2A [K11251]
* 103519161: histone H2A, sperm-like isoform X1 [K11251]
* 103519432: histone H2A [K11251]
* 103519433: histone H2A-like [K11251]
* 103519648: histone H2A [K11251]
* 103519651: histone H2A [K11251]
* 103519652: histone H2A [K11251]
* 103521375: histone H2A [K11251]
* His2Av (103521960): histone H2A.Z [K11251]
* 103523987: histone H2A [K11251]
* 103516569: zinc finger HIT domain-containing protein 1 [K11663]
* 103513168: transformation/transcription domain-associated protein [K08874]
* 103521127: transformation/transcription domain-associated protein [K08874]
* 103512507: mortality factor 4-like protein 1 [K11339]
* MrgBP (103516192): probable chromatin modification-related protein eaf7 [K11343]
* 103520748: bromodomain-containing protein 8-like [K11321]
* 103519890: inhibitor of growth protein 3 [K11319]
* 103517276: uncharacterized protein LOC103517276 [K11322]
* Eaf6 (103508013): chromatin modification-related protein MEAF6 isoform X1 [K11344]
* 103511421: histone acetyltransferase Tip60-like [K11304; EC 2.3.1.48]
